MapMan bin: Chromatin organisation > nucleosome remodeling > INO80 chromatin remodeling complex > component IES2
Species: Setaria italica
Database: MapMan bin assignment (PLAZA 5.0)
Identifier: 12.4.3.5
Parent bin: Chromatin organisation > nucleosome remodeling > INO80 chromatin remodeling complex

Genes assigned to this bin (2):
- Seita.3G335200
- Seita.9G041200
